A KEGG organism pathway
Organism: Actinomadura sp. WMMB 499 (Prokaryotes > Bacteria > Actinomycetota > Actinomadura)
Derived from the reference map by orthology, which does not show that the pathway is active here.

Reactions
Daidzin => Daidzein. Daidzin + H2O <=> Daidzein + beta-D-Glucose (R13051, EC 3.2.1.21). Catalysed by beta-glucosidase: F7P10_06310, F7P10_06470, F7P10_09045, F7P10_14520, F7P10_20005, F7P10_23795, F7P10_26780, F7P10_36560; beta-glucosidase: F7P10_06280, F7P10_06320, F7P10_09305, F7P10_14420, F7P10_14510, F7P10_29030.
Genistin => Genistein. Genistin + H2O <=> Genistein + beta-D-Glucose (R13052, EC 3.2.1.21). Catalysed by beta-glucosidase: F7P10_06310, F7P10_06470, F7P10_09045, F7P10_14520, F7P10_20005, F7P10_23795, F7P10_26780, F7P10_36560; beta-glucosidase: F7P10_06280, F7P10_06320, F7P10_09305, F7P10_14420, F7P10_14510, F7P10_29030.
Rutin => Isoquercitrin. Rutin + H2O <=> Isoquercitrin + beta-L-Rhamnose (R13063, EC 3.2.1.40). Catalysed by alpha-L-rhamnosidase: F7P10_04055, F7P10_04075, F7P10_04080, F7P10_09050, F7P10_09060.
Isoquercitrin => Quercetin. Isoquercitrin + H2O <=> Quercetin + beta-D-Glucose (R13065, EC 3.2.1.21). Catalysed by beta-glucosidase: F7P10_06310, F7P10_06470, F7P10_09045, F7P10_14520, F7P10_20005, F7P10_23795, F7P10_26780, F7P10_36560; beta-glucosidase: F7P10_06280, F7P10_06320, F7P10_09305, F7P10_14420, F7P10_14510, F7P10_29030.
Naringin => Naringenin 7-O-beta-D-glucoside. Naringin + H2O <=> Naringenin 7-O-beta-D-glucoside + beta-L-Rhamnose (R13064, EC 3.2.1.40). Catalysed by alpha-L-rhamnosidase: F7P10_04055, F7P10_04075, F7P10_04080, F7P10_09050, F7P10_09060.
Naringenin 7-O-beta-D-glucoside => Naringenin. Naringenin 7-O-beta-D-glucoside + H2O <=> Naringenin + beta-D-Glucose (R13081, EC 3.2.1.21). Catalysed by beta-glucosidase: F7P10_06310, F7P10_06470, F7P10_09045, F7P10_14520, F7P10_20005, F7P10_23795, F7P10_26780, F7P10_36560; beta-glucosidase: F7P10_06280, F7P10_06320, F7P10_09305, F7P10_14420, F7P10_14510, F7P10_29030.

The pathway described above: Degradation of flavonoids - Actinomadura sp. WMMB 499
KEGG pathway actw00946
Class: Metabolism > Biosynthesis of other secondary metabolites

Flavonoids are polyphenolic compounds with the C6-C3-C6 skeleton structure. Natural flavonoids, including their O-glycoside and C-glycoside forms, are synthesized as plant secondary metabolites and thus ubiquitously found in foods of plant origin. Because of the potential health benefits of dietary flavonoids, there has been much interest in characterizing the involvement of gut microbiome and identifying key metabolites and their interactions. For example, equol metabolized from soy products is known to have estrogenic activity.
